Organism: Ornithobacterium rhinotracheale DSM 15997, genome GCF_000265465.1 (Bacteroidota); 3 of 7 orthologous groups of one pathway present.

- NrdD, Anaerobic ribonucleoside-triphosphate reductase (COG1328; EC 1.1.98.6): ORNRH_RS08320 (WP_014791412.1, 735 aa)
  a ribonucleoside 5'-triphosphate + formate + H(+) = a 2'-deoxyribonucleoside 5'-triphosphate + CO2 + H2O
- Dut, dUTP pyrophosphatase (dUTPase) (COG0756; EC 3.6.1.23): ORNRH_RS08305 (WP_014791409.1, 144 aa)
  dUTP + H2O = dUMP + diphosphate + H(+)
- ThyA, Thymidylate synthase (COG0207; EC 2.1.1.45): ORNRH_RS05635 (WP_014790921.1, 211 aa), ORNRH_RS10030 (WP_014791728.1, 264 aa)
  dUMP + (6R)-5,10-methylene-5,6,7,8-tetrahydrofolate = 7,8-dihydrofolate + dTMP
Not found in this genome: Dcd (COG0717), Dut2 (COG4508), ThyX (COG1351), Tmk (COG0125)

Pathway or system: Thymidylate biosynthesis.
